Organism: Solanum lycopersicum
Source: TomatoCyc table of 20230103 (computationally predicted pathway/genome database)

Steps:
1. H+ + pyruvate + D-glyceraldehyde 3-phosphate => 1-deoxy-D-xylulose 5-phosphate + CO2 (EC 2.2.1.7)
   enzyme: 1-deoxy-D-xylulose-5-phosphate synthase, encoded by Solyc01g067890.4, Solyc08g066950.3, Solyc11g010850.2
2. 1-deoxy-D-xylulose 5-phosphate + NADPH + H+ => 2-C-methyl-D-erythritol 4-phosphate + NADP+ (EC 1.1.1.267)
   enzyme: 1-deoxy-D-xylulose 5-phosphate reductoisomerase, encoded by Solyc00g160590.1, Solyc03g114340.3, Solyc06g060860.2
3. H+ + 2-C-methyl-D-erythritol 4-phosphate + CTP => 4-(cytidine 5'-diphospho)-2-C-methyl-D-erythritol + diphosphate (EC 2.7.7.60)
   enzyme: 2-C-methyl-D-erythritol 4-phosphate cytidylyltransferase, encoded by Solyc01g102820.4
4. 4-(cytidine 5'-diphospho)-2-C-methyl-D-erythritol + ATP => H+ + 2-phospho-4-(cytidine 5'-diphospho)-2-C-methyl-D-erythritol + ADP (EC 2.7.1.148)
   enzyme: 4-diphosphocytidyl-2-C-methyl-D-erythritol kinase, encoded by YchB
   enzyme: 4-(cytidine 5'-diphospho)-2-C-methyl-D-erythritol kinase, encoded by Solyc01g009010.3
5. 2-phospho-4-(cytidine 5'-diphospho)-2-C-methyl-D-erythritol => 2-C-methyl-D-erythritol-2,4-cyclodiphosphate + CMP (EC 4.6.1.12)
   enzyme: 2-C-methyl-D-erythritol 2,4-cyclodiphosphate synthase, encoded by Solyc08g081570.3
6. 2-C-methyl-D-erythritol-2,4-cyclodiphosphate + a reduced flavodoxin => (E)-4-hydroxy-3-methylbut-2-en-1-yl diphosphate + an oxidized flavodoxin + H2O + H+ (EC 1.17.7.3)
   no enzyme is linked to this step in the database
7. (E)-4-hydroxy-3-methylbut-2-en-1-yl diphosphate + 2 reduced ferredoxin [iron-sulfur] cluster + 2 H+ => 3-methylbut-3-en-1-yl diphosphate + 2 oxidized ferredoxin [iron-sulfur] cluster + H2O (EC 1.17.7.4)
   enzyme: isopentenyl-diphosphate:NAD(P)+ oxidoreductase, encoded by Solyc01g109300.3
8. 3-methylbut-3-en-1-yl diphosphate <=> prenyl diphosphate (EC 5.3.3.2)
   enzyme: isopentenyl-diphosphate Δ-isomerase, encoded by Solyc04g056390.3, Solyc05g055760.3, Solyc08g075390.4
9. (E)-4-hydroxy-3-methylbut-2-en-1-yl diphosphate + 2 reduced ferredoxin [iron-sulfur] cluster + 2 H+ => prenyl diphosphate + 2 oxidized ferredoxin [iron-sulfur] cluster + H2O (EC 1.17.7.4)
   enzyme: dimethylallyl-diphosphate:NAD(P)+ oxidoreductase, encoded by Solyc01g109300.3
   follows step 6

Genes (14): DXS, Solyc08g066950, dxs2, Solyc00g160590, DXR, Solyc06g060860, Solyc01g102820, YchB, ispE, ISPF, HDR, IDI1, IDI2, IDI3

This is the pathway methylerythritol phosphate pathway I

Identifier: NONMEVIPP-PWY
Synonyms: nonmevalonate isopentenyl diphosphate biosynthesis; methylerythritol phosphate degradation; MEP degradation; deoxyxylulose phosphate pathway; DOXP pathway; Rohmer pathway; isopentenyl diphosphate biosynthesis -- mevalonate-independent; nonmevalonate isoprenoid pathway; MEP pathway
Pathway class: Methylerythritol Phosphate Pathways
Part of: superpathway of geranylgeranyl diphosphate biosynthesis II (via MEP)
Linked pathways: 3-methylbut-3-en-1-yl diphosphate -> geranyl diphosphate biosynthesis -> Polyprenyl Biosynthesis; prenyl diphosphate -> geranyl diphosphate biosynthesis; D-glyceraldehyde 3-phosphate -> Glycolysis; pyruvate -> Glycolysis
Evidence in the reference record: experimental

Summary (from the reference record of this pathway):
General Information: The biosynthesis of isopentenyl diphosphate (IPP) occurs via two distinct routes: the mevalonate pathway I (MVA pathway) and the methylerythritol phosphate pathway I (MEP pathway, this pathway). In the former, IPP is synthesized from the condensation of three acetyl-CoA molecules; in contrast, in the MEP pathway IPP is synthesized via the condensation of pyruvate and D-glyceraldehyde 3-phosphate. For many years, the MVA pathway was considered to be the sole source of IPP in all living organisms, however, several inconsistencies led to the discovery of the MEP pathway in bacteria and plants. In plants the MVA pathway is located in the cytosol whilst the MEP pathway is found in plastids. In addition to the plastids of plants, the MEP pathway is present in many bacteria. However, it is not present in mammals.
